Lipoprotein biosynthesis (diacylglyceryl transfer) in Acidithiobacillus caldus ATCC 51756

Class: Protein modification. Proteins placed by automatic annotation (unreviewed entries).

Member: phosphatidylglycerol--prolipoprotein diacylglyceryl transferase (EC 2.5.1.145). Genes: lgt (Acaty_c0786, A0A059ZT54)
  L-cysteinyl-[prolipoprotein] + a 1,2-diacyl-sn-glycero-3-phospho-(1'-sn-glycerol) = an S-1,2-diacyl-sn-glyceryl-L-cysteinyl-[prolipoprotein] + sn-glycerol 1-phosphate + H(+) [RHEA:56712]
